Pathway: ABC transporters - Syntrophotalea acetylenivorans
KEGG pathway pef02010
Organism: Syntrophotalea acetylenivorans (Prokaryotes > Bacteria > Thermodesulfobacteriota > Syntrophotalea)
Genes are placed on KEGG's reference pathway by orthology. The organism may not use every step.
Class: Environmental Information Processing > Membrane transport

[Interactions and regulation (reference wiring, genes placed by orthology)]
  Key: -> activation, -| inhibition, => induced expression, =| repressed expression, --- binding, -+- dissociation, ..> indirect effect, -/- lost interaction, ... state change.
  Orthophosphate is linked to the complex of pstB/A7E78_07735 [pstB] + A7E78_07740 [pstA]/A7E78_06735 [pstA] + A7E78_07745 [pstC]/A7E78_06730 [pstC] + A7E78_07750 [pstS]/A7E78_06725 [pstS]/A7E78_03970 [pstS] (relation type not given)
  Molybdate/Tungstate is linked to the complex of A7E78_00210 [wtpC] + A7E78_00205 [wtpB] + A7E78_00200 [wtpA]/A7E78_00215 [wtpA] (relation type not given)
  Tungstate is linked to the complex of A7E78_06580 [tupC] + A7E78_06575 [tupB] + A7E78_07660 [tupA] (relation type not given)
  Fe3+ is linked to the complex of A7E78_03645 [afuC] + A7E78_03640 [afuB] + A7E78_03635 [afuA] (relation type not given)
  Molybdate is linked to the complex of A7E78_12025 [modF] + A7E78_00035 [modC]/A7E78_09460 [modC]/A7E78_00875 [modC] + A7E78_00030 [modB]/A7E78_09455 [modB]/A7E78_00885 [modB] + A7E78_00025 [modA] group (A7E78_00025 [modA], A7E78_09450 [modA], A7E78_09480 [modA], A7E78_00880 [modA]) (relation type not given)
  Lipoprotein is linked to the complex of A7E78_01340 [lolD] + A7E78_01335 [lolC_E_F] (relation type not given)
  Lipopolysaccharide is linked to the complex of A7E78_01245 [lptB] + A7E78_04980 [lptG] + A7E78_04975 [lptF] (relation type not given)
  Phospholipid is linked to the complex of A7E78_09510 [mlaF]/A7E78_11385 [mlaF] + A7E78_09505 [mlaE]/A7E78_11380 [mlaE] + A7E78_11400 [mlaC] + A7E78_11390 [mlaD]/A7E78_09515 [mlaD] (relation type not given)
  Zinc cation is linked to the complex of A7E78_12225 [znuC] + A7E78_12220 [znuB] + A7E78_12230 [znuA] (relation type not given)
  Cobalt ion is linked to A7E78_09770 [cbiM] (relation type not given)
  Nickel is linked to A7E78_09770 [cbiM] (relation type not given)
  Biotin is linked to A7E78_13895 [ecfT] (relation type not given)

[Genes]
  A7E78_07660: tungsten ABC transporter substrate-binding protein [K05772]
  A7E78_06575: ABC transporter permease [K05773]
  A7E78_06580: hypothetical protein [K06857; EC 7.3.2.6]
  A7E78_00200: molybdate ABC transporter substrate-binding protein [K15495]
  A7E78_00215: molybdate ABC transporter substrate-binding protein [K15495]
  A7E78_00205: molybdenum ABC transporter permease [K15496]
  A7E78_00210: hypothetical protein [K15497; EC 7.3.2.5, 7.3.2.6]
  A7E78_00025: molybdate ABC transporter substrate-binding protein [K02020]
  A7E78_09450: molybdate ABC transporter substrate-binding protein [K02020]
  A7E78_09480: molybdate ABC transporter substrate-binding protein [K02020]
  A7E78_00880: molybdate ABC transporter substrate-binding protein [K02020]
  A7E78_00030: molybdenum ABC transporter permease subunit [K02018]
  A7E78_09455: molybdenum ABC transporter permease subunit [K02018]
  A7E78_00885: molybdenum ABC transporter permease subunit [K02018]
  A7E78_00035: ABC transporter [K02017; EC 7.3.2.5]
  A7E78_09460: ABC transporter [K02017; EC 7.3.2.5]
  A7E78_00875: molybdenum ABC transporter ATP-binding protein [K02017; EC 7.3.2.5]
  A7E78_12025: ABC transporter [K05776]
  A7E78_03635: Fe(3+) ABC transporter substrate-binding protein [K02012]
  A7E78_03640: ABC transporter permease [K02011]
  A7E78_03645: ABC transporter ATP-binding protein [K02010; EC 7.2.2.7]
  A7E78_11400: hypothetical protein [K07323]
  A7E78_11390: outer membrane lipid asymmetry maintenance protein MlaD [K02067]
  A7E78_09515: hypothetical protein [K02067]
  A7E78_09505: ABC transporter permease [K02066]
  A7E78_11380: ABC transporter permease [K02066]
  A7E78_09510: polyamine ABC transporter ATP-binding protein [K02065]
  A7E78_11385: ABC transporter ATP-binding protein [K02065]
  A7E78_07750: phosphate-binding protein [K02040]
  A7E78_06725: phosphate-binding protein [K02040]
  A7E78_03970: hypothetical protein [K02040]
  A7E78_07745: ABC transporter permease [K02037]
  A7E78_06730: phosphate ABC transporter permease subunit PstC [K02037]
  A7E78_07740: phosphate ABC transporter, permease protein PstA [K02038]
  A7E78_06735: phosphate ABC transporter, permease protein PstA [K02038]
  A7E78_07735: phosphate ABC transporter ATP-binding protein [K02036; EC 7.3.2.1]
  pstB (A7E78_06740): phosphate ABC transporter ATP-binding protein [K02036; EC 7.3.2.1]
  A7E78_12230: ABC transporter substrate-binding protein [K09815]
  A7E78_12220: hypothetical protein [K09816]
  A7E78_12225: ABC transporter [K09817; EC 7.2.2.20]
  A7E78_09770: hypothetical protein [K02007]
  A7E78_13895: hypothetical protein [K16785]
  A7E78_01335: hypothetical protein [K09808]
  A7E78_01340: ABC transporter ATP-binding protein [K09810; EC 7.6.2.-]
  A7E78_04975: LPS export ABC transporter permease LptF [K07091]
  A7E78_04980: LPS export ABC transporter permease LptG [K11720]
  A7E78_01245: LPS export ABC transporter ATP-binding protein [K06861; EC 7.5.2.5]
  A7E78_02710: cell division protein [K09811]
  A7E78_02705: cell division ATP-binding protein FtsE [K09812]
  A7E78_01375: ABC transporter permease [K11085; EC 7.5.2.6]
  A7E78_10670: hypothetical protein [K18889]
  A7E78_10675: hypothetical protein [K18890]
